Biosynthesis of various siderophores - Streptomyces globisporus
KEGG pathway sgb00975
Organism: Streptomyces globisporus (Prokaryotes > Bacteria > Actinomycetota > Streptomyces)
Projected from a reference pathway through KEGG orthologs, so not all of it need apply to this organism.
Class: Metabolism > Biosynthesis of other secondary metabolites

[Deferoxamine biosynthesis, lysine => deferoxamine E/B (module M01053, complete in this genome)]
(1) L-Lysine => Cadaverine. L-Lysine <=> Cadaverine + CO2 (R00462, EC 4.1.1.18). Catalysed by lysine decarboxylase: WQO_11785.
(2) Cadaverine => N-Hydroxycadaverine. Cadaverine + FADH2 + Oxygen <=> N-Hydroxycadaverine + FAD + H2O (R13598, EC 1.14.13.-). Catalysed by putrescine/cadaverine/1,3-diaminopropane N-hydroxylase: WQO_07760, WQO_11790, WQO_29280.
(3) N-Hydroxycadaverine => N1-Hydroxy-N1-succinylcadaverine. N-Hydroxycadaverine + Succinyl-CoA <=> N1-Hydroxy-N1-succinylcadaverine + CoA (R13599, EC 2.3.1.-). Catalysed by hydroxycadaverine acyltransferase: WQO_11795.
(4) N1-Hydroxy-N1-succinylcadaverine => Desferrioxamine G1. 3 N1-Hydroxy-N1-succinylcadaverine + ATP <=> Desferrioxamine G1 + Diphosphate + AMP + H2O (R13601, EC 6.3.2.-). Catalysed by desferrioxamine E synthetase: WQO_11800.
(5) Desferrioxamine G1 => Desferrioxamine E. Desferrioxamine G1 + ATP <=> Desferrioxamine E + Diphosphate + AMP (R13602, EC 2.3.1.-). Catalysed by desferrioxamine E synthetase: WQO_11800.
(6) From the product of step 2: N-Hydroxycadaverine => N-Hydroxy-N-acetylcadaverine. N-Hydroxycadaverine + Acetyl-CoA <=> N-Hydroxy-N-acetylcadaverine + CoA (R13600). Catalysed by hydroxycadaverine acyltransferase: WQO_11795.
(7) N-Hydroxy-N-acetylcadaverine + N1-Hydroxy-N1-succinylcadaverine => Deferoxamine. Reaction R13603. No gene is listed for this step.

[Further reactions]
Links L-Aspartate 4-semialdehyde and L-2,4-Diaminobutanoate. L-Glutamate + L-Aspartate 4-semialdehyde <=> 2-Oxoglutarate + L-2,4-Diaminobutanoate (R06977, EC 2.6.1.76). Catalysed by diaminobutyrate-2-oxoglutarate transaminase: WQO_07145, WQO_26895.
Links L-2,4-Diaminobutanoate and 1,3-Diaminopropane. L-2,4-Diaminobutanoate <=> 1,3-Diaminopropane + CO2 (R07650, EC 4.1.1.86). Catalysed by L-2,4-diaminobutyrate decarboxylase: WQO_07765, WQO_29275.

[Compounds on the reference map, across all species]
L-Glutamate; L-Lysine; L-Serine; L-Ornithine; Putrescine; Citrate; 3,4-Dihydroxybenzoate; Spermidine; L-Aspartate 4-semialdehyde; D-Ornithine; 1,3-Diaminopropane; O-Phospho-L-serine; N6-Hydroxy-L-lysine; Cadaverine; 3-Dehydroshikimate; L-2,4-Diaminobutanoate; L-2,3-Diaminopropanoate; N6-Acetyl-N6-hydroxy-L-lysine; Aerobactin; Deferoxamine; N2-Citryl-N6-acetyl-N6-hydroxy-L-lysine; 3,4-Dihydroxybenzoyl-[aryl-carrier protein]; (3,4-Dihydroxybenzoyl)adenylate; N-Citryl-spermidine; N1-(3,4-Dihydroxybenzoyl)-N8-citryl spermidine; N-[(2S)-2-Amino-2-carboxyethyl]-L-glutamate; N8,N'8-Citryl-bis(spermidine); N1-(3,4-Dihydroxybenzoyl)-N8,N'8-citryl-bis(spermidine); 2-[(L-Alanin-3-ylcarbamoyl)methyl]-2-hydroxybutanedioate; 2-[(2-Aminoethylcarbamoyl)methyl]-2-hydroxybutanedioate; 2-[(L-Alanin-3-ylcarbamoyl)methyl]-3-(2-aminoethylcarbamoyl)-2-hydroxypropanoate; Staphyloferrin B; N5-Citryl-D-ornithine; Staphyloferrin A; Petrobactin; N-Hydroxyputrescine; Pre-putrebactin; Putrebactin; N1-Hydroxy-N1-succinylputrescine; N1-Hydroxy-N1-succinylcadaverine; Bisucaberin B; Bisucaberin; O-Citrylserine; N-Citryl-ethanolamine; Diaminobutyryl-citryl-ethanolamine; alpha-Ketoglutaryl-diaminobutyryl-citryl-ethanolamine; Diaminobutyryl-citryl-ethanolamino-alpha-ketoglutarate; Achromobactin; Vibrioferrin; 4-[[(3S)-4-Amino-3-hydroxybutyl]-hydroxyamino]-4-oxobutanoic acid; Alcaligin; N-Hydroxycadaverine; Desferrioxamine G1; Desferrioxamine E; N4-Hydroxy-1-aminopropane; N4-Acetyl-N4-hydroxy-1-aminopropane; N1-Citryl-N4-acetyl-N4-hydroxy-1-aminopropane; Schizokinen; Rhizobactin 1021; Alanyl-O-citryl-aminoehanol; N-Hydroxy-N-acetylcadaverine; Rhizoferrin; N-Citryputrescine; N-Citrylornithine; Pre-alcaligin

[Modules complete in this genome]
Deferoxamine biosynthesis, lysine => deferoxamine E/B (M01053)
